Pathway: Fatty acid degradation - Paroceanicella profunda
KEGG pathway ppru00071
Organism: Paroceanicella profunda (Prokaryotes > Bacteria > Alphaproteobacteria > Paroceanicella)
Derived from the reference map by orthology, which does not show that the pathway is active here.
Class: Metabolism > Lipid metabolism

beta-Oxidation (module M00087, partly present):
(1) Palmitoyl-CoA => trans-Hexadec-2-enoyl-CoA. Palmitoyl-CoA + FAD <=> trans-Hexadec-2-enoyl-CoA + FADH2 (R01279, EC 1.3.8.7). Catalysed by acyl-CoA dehydrogenase: FDP22_22530.
(2) trans-Hexadec-2-enoyl-CoA <=> (S)-3-Hydroxyhexadecanoyl-CoA. (S)-3-Hydroxyhexadecanoyl-CoA <=> trans-Hexadec-2-enoyl-CoA + H2O (R04738, EC 4.2.1.17). Catalysed by 3-hydroxyacyl-CoA dehydrogenase / enoyl-CoA hydratase / 3-hydroxybutyryl-CoA epimerase: FDP22_10985.
(3) (S)-3-Hydroxyhexadecanoyl-CoA <=> 3-Oxopalmitoyl-CoA. (S)-3-Hydroxyhexadecanoyl-CoA + NAD+ <=> 3-Oxopalmitoyl-CoA + NADH + H+ (R04737, EC 1.1.1.35). Catalysed by 3-hydroxyacyl-CoA dehydrogenase / enoyl-CoA hydratase / 3-hydroxybutyryl-CoA epimerase: FDP22_10985; 3-hydroxyacyl-CoA dehydrogenase: FDP22_09235.
(4) 3-Oxopalmitoyl-CoA <=> Tetradecanoyl-CoA + Acetyl-CoA. Reaction R03991. No gene is listed for this step.
(5) Tetradecanoyl-CoA => trans-Tetradec-2-enoyl-CoA. Tetradecanoyl-CoA + FAD <=> trans-Tetradec-2-enoyl-CoA + FADH2 (R03990, EC 1.3.8.7). Catalysed by acyl-CoA dehydrogenase: FDP22_22530.
(6) trans-Tetradec-2-enoyl-CoA <=> (S)-3-Hydroxytetradecanoyl-CoA. (S)-3-Hydroxytetradecanoyl-CoA <=> trans-Tetradec-2-enoyl-CoA + H2O (R04740, EC 4.2.1.17). Catalysed by 3-hydroxyacyl-CoA dehydrogenase / enoyl-CoA hydratase / 3-hydroxybutyryl-CoA epimerase: FDP22_10985.
(7) (S)-3-Hydroxytetradecanoyl-CoA <=> 3-Oxotetradecanoyl-CoA. (S)-3-Hydroxytetradecanoyl-CoA + NAD+ <=> 3-Oxotetradecanoyl-CoA + NADH (R04739, EC 1.1.1.35). Catalysed by 3-hydroxyacyl-CoA dehydrogenase / enoyl-CoA hydratase / 3-hydroxybutyryl-CoA epimerase: FDP22_10985; 3-hydroxyacyl-CoA dehydrogenase: FDP22_09235.
(8) 3-Oxotetradecanoyl-CoA <=> Lauroyl-CoA + Acetyl-CoA. Reaction R03858. No gene is listed for this step.
(9) Lauroyl-CoA => 2-trans-Dodecenoyl-CoA. Lauroyl-CoA + FAD <=> 2-trans-Dodecenoyl-CoA + FADH2 (R03857, EC 1.3.8.7). Catalysed by acyl-CoA dehydrogenase: FDP22_22530.
(10) 2-trans-Dodecenoyl-CoA <=> (S)-3-Hydroxydodecanoyl-CoA. (S)-3-Hydroxydodecanoyl-CoA <=> 2-trans-Dodecenoyl-CoA + H2O (R04170, EC 4.2.1.17). Catalysed by 3-hydroxyacyl-CoA dehydrogenase / enoyl-CoA hydratase / 3-hydroxybutyryl-CoA epimerase: FDP22_10985.
(11) (S)-3-Hydroxydodecanoyl-CoA <=> 3-Oxododecanoyl-CoA. (S)-3-Hydroxydodecanoyl-CoA + NAD+ <=> 3-Oxododecanoyl-CoA + NADH + H+ (R04741, EC 1.1.1.35). Catalysed by 3-hydroxyacyl-CoA dehydrogenase / enoyl-CoA hydratase / 3-hydroxybutyryl-CoA epimerase: FDP22_10985; 3-hydroxyacyl-CoA dehydrogenase: FDP22_09235.
(12) 3-Oxododecanoyl-CoA <=> Decanoyl-CoA + Acetyl-CoA. Reaction R04742. No gene is listed for this step.
(13) Decanoyl-CoA => trans-Dec-2-enoyl-CoA. Decanoyl-CoA + FAD <=> trans-Dec-2-enoyl-CoA + FADH2 (R04754, EC 1.3.8.7). Catalysed by acyl-CoA dehydrogenase: FDP22_22530.
(14) trans-Dec-2-enoyl-CoA <=> (S)-Hydroxydecanoyl-CoA. (S)-Hydroxydecanoyl-CoA <=> trans-Dec-2-enoyl-CoA + H2O (R04744, EC 4.2.1.17). Catalysed by 3-hydroxyacyl-CoA dehydrogenase / enoyl-CoA hydratase / 3-hydroxybutyryl-CoA epimerase: FDP22_10985.
(15) (S)-Hydroxydecanoyl-CoA <=> 3-Oxodecanoyl-CoA. (S)-Hydroxydecanoyl-CoA + NAD+ <=> 3-Oxodecanoyl-CoA + NADH + H+ (R04743, EC 1.1.1.35). Catalysed by 3-hydroxyacyl-CoA dehydrogenase: FDP22_09235.
(16) 3-Oxodecanoyl-CoA <=> Octanoyl-CoA + Acetyl-CoA. Reaction R03778. No gene is listed for this step.
(17) Octanoyl-CoA => trans-Oct-2-enoyl-CoA. Octanoyl-CoA + FAD <=> trans-Oct-2-enoyl-CoA + FADH2 (R03777, EC 1.3.8.7). Catalysed by acyl-CoA dehydrogenase: FDP22_22530.
(18) trans-Oct-2-enoyl-CoA <=> (S)-3-Hydroxyoctanoyl-CoA. (S)-3-Hydroxyoctanoyl-CoA <=> trans-Oct-2-enoyl-CoA + H2O (R04746, EC 4.2.1.17). Catalysed by 3-hydroxyacyl-CoA dehydrogenase / enoyl-CoA hydratase / 3-hydroxybutyryl-CoA epimerase: FDP22_10985.
(19) (S)-3-Hydroxyoctanoyl-CoA <=> 3-Oxooctanoyl-CoA. (S)-3-Hydroxyoctanoyl-CoA + NAD+ <=> 3-Oxooctanoyl-CoA + NADH + H+ (R04745, EC 1.1.1.35). Catalysed by 3-hydroxyacyl-CoA dehydrogenase / enoyl-CoA hydratase / 3-hydroxybutyryl-CoA epimerase: FDP22_10985; 3-hydroxyacyl-CoA dehydrogenase: FDP22_09235.
(20) 3-Oxooctanoyl-CoA <=> Hexanoyl-CoA + Acetyl-CoA. Reaction R04747. No gene is listed for this step.
(21) Hexanoyl-CoA => trans-Hex-2-enoyl-CoA. Hexanoyl-CoA + FAD <=> trans-Hex-2-enoyl-CoA + FADH2 (R04751, EC 1.3.8.7). Catalysed by acyl-CoA dehydrogenase: FDP22_22530.
(22) trans-Hex-2-enoyl-CoA <=> (S)-Hydroxyhexanoyl-CoA. (S)-Hydroxyhexanoyl-CoA <=> trans-Hex-2-enoyl-CoA + H2O (R04749, EC 4.2.1.17). Catalysed by 3-hydroxyacyl-CoA dehydrogenase / enoyl-CoA hydratase / 3-hydroxybutyryl-CoA epimerase: FDP22_10985.
(23) (S)-Hydroxyhexanoyl-CoA <=> 3-Oxohexanoyl-CoA. (S)-Hydroxyhexanoyl-CoA + NAD+ <=> 3-Oxohexanoyl-CoA + NADH + H+ (R04748, EC 1.1.1.35). Catalysed by 3-hydroxyacyl-CoA dehydrogenase / enoyl-CoA hydratase / 3-hydroxybutyryl-CoA epimerase: FDP22_10985; 3-hydroxyacyl-CoA dehydrogenase: FDP22_09235.
(24) 3-Oxohexanoyl-CoA <=> Butanoyl-CoA + Acetyl-CoA. Acetyl-CoA + Butanoyl-CoA <=> CoA + 3-Oxohexanoyl-CoA (R01177, EC 2.3.1.9). Catalysed by acetyl-CoA C-acetyltransferase: FDP22_10400, FDP22_10990, FDP22_21055, FDP22_24020.
(25) Butanoyl-CoA => Crotonoyl-CoA. Butanoyl-CoA + FAD <=> FADH2 + Crotonoyl-CoA (R01175, EC 1.3.8.7). Catalysed by acyl-CoA dehydrogenase: FDP22_22530.
(26) Crotonoyl-CoA <=> (S)-3-Hydroxybutanoyl-CoA. (S)-3-Hydroxybutanoyl-CoA <=> Crotonoyl-CoA + H2O (R03026, EC 4.2.1.17). Catalysed by 3-hydroxyacyl-CoA dehydrogenase / enoyl-CoA hydratase / 3-hydroxybutyryl-CoA epimerase: FDP22_10985.
(27) (S)-3-Hydroxybutanoyl-CoA <=> Acetoacetyl-CoA. (S)-3-Hydroxybutanoyl-CoA + NAD+ <=> Acetoacetyl-CoA + NADH + H+ (R01975, EC 1.1.1.35). Catalysed by 3-hydroxyacyl-CoA dehydrogenase / enoyl-CoA hydratase / 3-hydroxybutyryl-CoA epimerase: FDP22_10985; 3-hydroxyacyl-CoA dehydrogenase: FDP22_09235.
(28) Acetoacetyl-CoA <=> Acetyl-CoA. 2 Acetyl-CoA <=> CoA + Acetoacetyl-CoA (R00238, EC 2.3.1.9). Catalysed by acetyl-CoA C-acetyltransferase: FDP22_10400, FDP22_10990, FDP22_21055, FDP22_24020.

Further reactions:
  Hexadecanoic acid <=> Palmitoyl-CoA. ATP + Hexadecanoic acid + CoA <=> AMP + Palmitoyl-CoA + Diphosphate (R01280, EC 6.2.1.3). Catalysed by long-chain-fatty-acid---CoA ligase: FDP22_11275.
  (S)-3-Hydroxybutanoyl-CoA <=> (R)-3-Hydroxybutanoyl-CoA (R03276, EC 5.1.2.3). Catalysed by 3-hydroxyacyl-CoA dehydrogenase / enoyl-CoA hydratase / 3-hydroxybutyryl-CoA epimerase: FDP22_10985.
  Glutaryl-CoA => Crotonoyl-CoA. Glutaryl-CoA + FAD <=> FADH2 + Crotonoyl-CoA + CO2 (R02487, EC 1.3.8.6). Catalysed by glutaryl-CoA dehydrogenase: FDP22_12135.
  Primary alcohol <=> Aldehyde. Primary alcohol + NAD+ <=> Aldehyde + NADH + H+ (R00623, EC 1.1.1.1). Catalysed by S-(hydroxymethyl)glutathione dehydrogenase / alcohol dehydrogenase: FDP22_18720.
  Aldehyde <=> Fatty acid. Aldehyde + NAD+ + H2O <=> Fatty acid + NADH + H+ (R00631, EC 1.2.1.3). Catalysed by aldehyde dehydrogenase (NAD+): FDP22_05300, FDP22_20650.
  Oxidized rubredoxin => Reduced rubredoxin. 2 Reduced rubredoxin + NAD+ + H+ <=> 2 Oxidized rubredoxin + NADH (R02000, EC 1.18.1.3). Catalysed by 3-phenylpropionate/trans-cinnamate dioxygenase ferredoxin reductase component: FDP22_09535, FDP22_21925, FDP22_22705.

Modules complete in this genome:
  beta-Oxidation, acyl-CoA synthesis (M00086)
